One subsystem of EMBL GEMs Propionivibrio dicarboxylicus DSM 5885, a genome-scale metabolic model of Propionivibrio dicarboxylicus DSM 5885: 11 reactions and 19 genes.
The model file names no subsystems; reactions are grouped by the subsystem or pathway that their identifiers have in BiGG, VMH, KEGG or MetaCyc, so a group may be only a fragment of its pathway.

1. Alanyl aminopeptidase (cys-gly), EC 3.4.13.18
   Cys-Gly + H2O → L-Cysteine + Glycine  (cytosol)
   Genes: WP_091935464.1 or WP_091936598.1 or WP_091937189.1 or WP_091937289.1

2. Cysteine Desulfhydrase, EC 4.4.1.8
   L-Cysteine + H2O → Hydrogen sulfide + Ammonium + Pyruvate  (cytosol)
   Genes: WP_091936782.1

3. Cysteine synthase, EC 2.5.1.65
   O-Acetyl-L-serine + Hydrogen sulfide → Acetate + L-Cysteine + H+  (cytosol)
   Genes: WP_091933279.1 or WP_091936314.1 or WP_091938671.1

4. Cysteine desulfurase
   L-Cysteine → L-Alanine + Sulfur  (cytosol)
   Genes: WP_091936598.1

5. Sulfate adenyltransferase, EC 2.7.7.4
   ATP + GTP + H2O + Sulfate → Adenosine 5'-phosphosulfate + GDP + Phosphate + Diphosphate  (cytosol)
   Genes: WP_091940317.1 or (WP_091938188.1 and WP_091938190.1)

6. Adenylyl-sulfate kinase, EC 2.7.1.25
   Adenosine 5'-phosphosulfate + ATP → ADP + H+ + 3'-Phosphoadenylyl sulfate  (cytosol)
   Genes: WP_091938701.1 or (WP_091938188.1 and WP_091938190.1)

7. Phosphoadenylyl-sulfate reductase (thioredoxin), EC 1.8.4.8
   3'-Phosphoadenylyl sulfate + Reduced thioredoxin → 2 H+ + Adenosine 3',5'-bisphosphate + Sulfite + Oxidized thioredoxin  (cytosol)
   Genes: WP_091935265.1 or WP_091937606.1

8. 3',5'-bisphosphate nucleotidase, EC 3.1.3.7
   H2O + Adenosine 3',5'-bisphosphate → AMP + Phosphate  (cytosol)

9. Phosphoadenylyl-sulfate reductase (glutaredoxin), EC 1.8.4.8
   Glutaredoxin (reduced) + 3'-Phosphoadenylyl sulfate → Glutaredoxin (oxidized) + 2 H+ + Adenosine 3',5'-bisphosphate + Sulfite  (cytosol)
   Genes: WP_091938722.1 or WP_091939092.1

10. Serine O-acetyltransferase, EC 2.3.1.30
   Acetyl-CoA + L-Serine ⇌ O-Acetyl-L-serine + CoA  (cytosol)
   Genes: WP_091936974.1 or WP_091938340.1

11. O-acetyl-L-serine sulfhydrylase, EC 2.5.1.47
   O-Acetyl-L-serine + Thiosulfate → Acetate + S-Sulfo-L-cysteine  (cytosol)
   Genes: WP_091938488.1

Subsystem: Cysteine Metabolism